Organism: Homo sapiens
Evidence: text mining, prediction, high-throughput screens or automatic expansion of pathway diagrams; not curated as such by hand

Text-mined or predicted regulation:
- E2F4 (Transcription factor E2F4) regulates transcription of [this gene product] [HTRIdb, PAZAR, DoRothEA confidence D; PMID 17531812]
- Transcription factors without a cited paper, each regulates transcription of [this gene product]: CEBPA, EGR1, ETS1, FOS, FOXP1, HNF4A, MITF, STAT1 [PAZAR, DoRothEA confidence D]; CTCF [ARACNe-GTEx, PAZAR, DoRothEA confidence D]; E2F1 [ENCODE-proximal, RegNetwork, TRED, DoRothEA confidence D]; E2F2, MYC [RegNetwork, TRED, DoRothEA confidence D]; KMT2A, PRDM1 [ReMap, DoRothEA confidence D]

Target: USP1
Identifier: O94782
Protein name: Ubiquitin carboxyl-terminal hydrolase 1